# Solute transport > carrier-mediated transport > APC superfamily > AAAP family

Organism: Solanum lycopersicum
Source: MapMan bin assignment (PLAZA 5.0)

Solute transport > carrier-mediated transport > APC superfamily > AAAP family > amino acid transporter (AAP) (7):
AAP1, AAP2, AAP3, LOC101245454, LOC101252966, LOC101266842, LOC101267140

Solute transport > carrier-mediated transport > APC superfamily > AAAP family > amino acid transporter (LHT) (12):
LOC101248631, LOC101250935, LOC101257651, LOC101262414, LOC101266818, LOC101268233, LOC101268857, Solyc02g093870.4, Solyc04g082220.3, Solyc05g014530.1, Solyc10g055750.1, Solyc12g027880.3

Solute transport > carrier-mediated transport > APC superfamily > AAAP family > proline transporter (ProT) (4):
- ProT2 (proline transporter 2)
- ProT1 (proline transporter 1)
- LOC101253191 (proline transporter 2-like)
- Solyc05g052820.3

Solute transport > carrier-mediated transport > APC superfamily > AAAP family > amino acid transporter (ANT) (5):
LOC101245426 LOC101253878 LOC101261384 LOC101262059 LOC101263188

Solute transport > carrier-mediated transport > APC superfamily > AAAP family > auxin transporter (AUX/LAX) (5):
LAX4, LAX3, LAX5, LAX2, LAX1

Solute transport > carrier-mediated transport > APC superfamily > AAAP family > gamma-aminobutyric acid transporter (GAT) (2):
- LOC101245324 (GABA transporter 1)
- LOC101262033 (probable GABA transporter 2)

Solute transport > carrier-mediated transport > APC superfamily > AAAP family > solute transporter (AAAP) (18):
- Solyc05g054025.1
- Solyc06g061260.2
- LOC101267241 (amino acid transporter AVT6C)
- LOC101245417 (amino acid transporter AVT1C)
- Solyc03g063030.4
- Solyc05g053970.2
- LOC101262784 (amino acid transporter AVT1I)
- Solyc03g013440.4
- LOC101255449 (amino acid transporter AVT1D-like)
- LOC101253654 (amino acid transporter AVT6A)
- LOC101261601 (amino acid transporter AVT6E)
- LOC101247382 (amino acid transporter AVT6A)
- LOC101266946 (amino acid transporter AVT6C-like)
- Solyc06g061270.2
- LOC101250885 (amino acid transporter AVT6A)
- Solyc09g098380.3
- LOC101267002 (amino acid transporter AVT1A)
- Solyc05g052300.4

Identifier: 24.2.3.4
Parent bin: Solute transport > carrier-mediated transport > APC superfamily
Child terms with annotated genes: Solute transport > carrier-mediated transport > APC superfamily > AAAP family > amino acid transporter (AAP) (7); Solute transport > carrier-mediated transport > APC superfamily > AAAP family > amino acid transporter (LHT) (12); Solute transport > carrier-mediated transport > APC superfamily > AAAP family > proline transporter (ProT) (4); Solute transport > carrier-mediated transport > APC superfamily > AAAP family > amino acid transporter (ANT) (5); Solute transport > carrier-mediated transport > APC superfamily > AAAP family > auxin transporter (AUX/LAX) (5); Solute transport > carrier-mediated transport > APC superfamily > AAAP family > gamma-aminobutyric acid transporter (GAT) (2); Solute transport > carrier-mediated transport > APC superfamily > AAAP family > solute transporter (AAAP) (18)
